A KEGG organism pathway
Organism: Massilia forsythiae (Prokaryotes > Bacteria > Betaproteobacteria > Massilia)
Derived from the reference map by orthology, which does not show that the pathway is active here.
Only part of this genome's gene assignments is listed here.

## Interactions and regulation (reference wiring, genes placed by orthology)
  HH212_19900 [acrA] binds HH212_12900 [acrB]/HH212_13890 [acrB].
  lpxA activates KDO2-lipid A.

## Genes
  lpxA (HH212_18460): acyl-ACP--UDP-N-acetylglucosamine O-acyltransferase [K00677; EC 2.3.1.129]
  HH212_11955: AMIN domain-containing protein [K01448; EC 3.5.1.28]
  HH212_19900: efflux RND transporter periplasmic adaptor subunit [K03585]
  HH212_01165: thiol:disulfide interchange protein DsbA/DsbL [K03673; EC 1.8.4.15]
  HH212_04430: thiol:disulfide interchange protein DsbA/DsbL [K03673; EC 1.8.4.15]
  HH212_24885: peptidyl-prolyl cis-trans isomerase [K03767; EC 5.2.1.8]
  HH212_14280: Do family serine endopeptidase [K04771; EC 3.4.21.107]
  HH212_16885: Do family serine endopeptidase [K04771; EC 3.4.21.107]
  HH212_14955: glycosyltransferase [K10012; EC 2.4.2.53]
  HH212_12900: efflux RND transporter permease subunit [K18138]
  HH212_13890: efflux RND transporter permease subunit [K18138]

This pathway is Cationic antimicrobial peptide (CAMP) resistance - Massilia forsythiae.
KEGG pathway mfy01503
Class: Human Diseases > Drug resistance: antimicrobial
